# Phenylalanine metabolism - Enterococcus avium
KEGG pathway eav00360
Organism: Enterococcus avium (Prokaryotes > Bacteria > Bacilli > Enterococcus)
The steps and any description are KEGG's general ones. This genome's genes are matched to them by orthology.
Class: Metabolism > Amino acid metabolism

## Reactions
- trans-Cinnamate => Phenylpropanoate. Phenylpropanoate + NAD+ <=> trans-Cinnamate + NADH + H+ (R02252, EC 1.3.1.31). Catalysed by 2-enoate reductase: EH197_02365, EH197_08595.
- Phenylpyruvate <=> L-Phenylalanine. L-Phenylalanine + 2-Oxoglutarate <=> Phenylpyruvate + L-Glutamate (R00694, EC 2.6.1.9). Catalysed by histidinol-phosphate aminotransferase: EH197_10940.
- D-Phenylalanine <=> Phenylpyruvate. D-Phenylalanine + 2-Oxoglutarate <=> Phenylpyruvate + D-Glutamate (R01582, EC 2.6.1.21). Catalysed by D-alanine transaminase: dat (EH197_11580).
- 2-Phenylacetamide => Phenylacetic acid. 2-Phenylacetamide + H2O <=> Phenylacetic acid + Ammonia (R02540, EC 3.5.1.4). Catalysed by amidase: EH197_13010.
- Phenylethyl alcohol <=> Phenylacetaldehyde. Phenylethyl alcohol + NAD+ <=> Phenylacetaldehyde + NADH + H+ (R02611, EC 1.1.1.90). Catalysed by aryl-alcohol dehydrogenase: EH197_01780.

## Compounds on the reference map, across all species
Pyruvate; Acetyl-CoA; Succinate; L-Phenylalanine; L-Tyrosine; Acetaldehyde; Succinyl-CoA; Fumarate; Phenylpyruvate; trans-Cinnamate; Benzoyl-CoA; Phenylacetyl-CoA; 2-Hydroxy-2,4-pentadienoate; Phenylacetaldehyde; 4-Hydroxyphenylacetate; 3-(2-Hydroxyphenyl)propanoate; trans-2-Hydroxycinnamate; alpha-Oxo-benzeneacetic acid; 3-Oxoadipyl-CoA; D-Phenylalanine; 2-Phenylacetamide; 2-Hydroxy-3-phenylpropenoate; N-Acetyl-L-phenylalanine; 4-Hydroxy-2-oxopentanoate; 3-(2,3-Dihydroxyphenyl)propanoate; Phenylacetylglutamine; 2-Hydroxy-6-oxonona-2,4-diene-1,9-dioate; Phenethylamine; 3-Hydroxyphenylacetate; Phenylacetylglycine; Phenyllactate; Phenylpropanoate; 2-Hydroxyphenylacetate; Phenylethyl alcohol; 2,6-Dihydroxyphenylacetate; Phenylacetic acid; 3-(3-Hydroxyphenyl)propanoic acid; cis-3-(Carboxy-ethyl)-3,5-cyclo-hexadiene-1,2-diol; trans-3-Hydroxycinnamate; cis-3-(3-Carboxyethenyl)-3,5-cyclohexadiene-1,2-diol; trans-2,3-Dihydroxycinnamate; 2-Hydroxy-6-ketononatrienedioate; 5-Carboxy-2-pentenoyl-CoA; (3S)-3-Hydroxyadipyl-CoA; Phenylglyoxylyl-CoA; 3-Oxo-5,6-dehydrosuberyl-CoA; 3-Oxo-5,6-dehydrosuberyl-CoA semialdehyde; 2-Oxepin-2(3H)-ylideneacetyl-CoA; 2-(1,2-Epoxy-1,2-dihydrophenyl)acetyl-CoA

## Related pathways
- Glycolysis / Gluconeogenesis; Citrate cycle (TCA cycle); Tyrosine metabolism; Benzoate degradation; Phenylalanine, tyrosine and tryptophan biosynthesis; Styrene degradation
